Organism: Triticum dicoccoides
Source: MapMan bin assignment (PLAZA 5.0)

Genes assigned to this bin (2):
- TRIDC4AG062730
- TRIDC7AG007110

MapMan bin: Cell cycle organisation > cytokinesis > cell-plate formation > alpha-AURORA kinase activator (TPXL2/3)
Identifier: 13.4.2.2
Parent bin: Cell cycle organisation > cytokinesis > cell-plate formation
